Ligand: COL5A3
Organism: Callithrix jacchus

Receptors in cell-cell communication lists:
DDR2: listed by ConnectomeDB2025; inferred from the human pair; PMID 9659900
ENSCJAG00000019860: listed by ConnectomeDB2025; inferred from the human pair; PMID 9659900
SDC3: listed by ConnectomeDB2025; inferred from the human pair; PMID 11751872